Ligand: NTNG2
Organism: Callithrix jacchus

Receptors in cell-cell communication lists:
1. LRRC4: listed by ConnectomeDB2025; inferred from the human pair; PMID 17973922